One subsystem of AGORA2 Gracilibacillus timonensis CSUR P2481, a genome-scale metabolic model of Gracilibacillus timonensis CSUR P2481, version 2.01: 18 reactions and 27 genes.
Reactions are grouped by the subsystem they have in other AGORA2 strains.

1. aspartate kinase, irreversible
   L-aspartate + ATP => 4-Phospho-L-aspartate + ADP  (cytoplasm)
   Genes: BN6556_RS15360 or BN6556_RS17130

2. aspartate-semialdehyde dehydrogenase, EC 1.2.1.11
   L-Aspartate 4-semialdehyde + Nicotinamide adenine dinucleotide phosphate + hydrogenphosphate <=> 4-Phospho-L-aspartate + proton + Nicotinamide adenine dinucleotide phosphate - reduced  (cytoplasm)
   Genes: BN6556_RS17135
   MetaNetX MNXR832

3. Choline sulfate sulfohydrolase, EC 3.1.6.6
   Choline sulfate + Water => Choline + proton + sulfate  (cytoplasm)
   Genes: BN6556_RS20985 or BN6556_RS21355 or BN6556_RS05620
   MetaNetX MNXR1156

4. choline dehydrogenase, EC 1.1.1.-, 1.1.1.1
   Choline + Nicotinamide adenine dinucleotide => betaine aldehyde + proton + Nicotinamide adenine dinucleotide - reduced  (cytoplasm)
   Genes: BN6556_RS01885 or BN6556_RS14400 or BN6556_RS21935
   Rhea 33054; KEGG R08557; MetaNetX MNXR96697

5. glycine cleavage complex, EC 2.1.2.10
   S-Aminomethyldihydrolipoylprotein + 5,6,7,8-Tetrahydrofolate => Dihydrolipolprotein + 5,10-Methylenetetrahydrofolate + Ammonium  (cytoplasm)
   Genes: BN6556_RS13750
   MetaNetX MNXR82977

6. glycine-cleavage complex, EC 1.8.1.4
   Dihydrolipolprotein + Nicotinamide adenine dinucleotide => proton + Lipoylprotein + Nicotinamide adenine dinucleotide - reduced  (cytoplasm)
   Genes: BN6556_RS08865
   MetaNetX MNXR2572

7. Glycine Hydroxymethyltransferase, Reversible, EC 2.1.2.1
   L-serine + 5,6,7,8-Tetrahydrofolate <=> Glycine + Water + 5,10-Methylenetetrahydrofolate  (cytoplasm)
   Genes: BN6556_RS05335
   Rhea 15484; KEGG R00945; MetaNetX MNXR100142

8. glycerate dehydrogenase, EC 1.1.1.29
   proton + 3-hydroxypyruvate + Nicotinamide adenine dinucleotide - reduced <=> D-glycerate + Nicotinamide adenine dinucleotide  (cytoplasm)
   Genes: BN6556_RS08290 or BN6556_RS12075
   MetaNetX MNXR2769

9. Glycerate dehydrogenase (NADP), EC 1.1.1.79, 1.1.1.81
   proton + 3-hydroxypyruvate + Nicotinamide adenine dinucleotide phosphate - reduced <=> D-glycerate + Nicotinamide adenine dinucleotide phosphate  (cytoplasm)
   Genes: BN6556_RS08290 or BN6556_RS12075
   MetaNetX MNXR3016

10. homoserine dehydrogenase (NADH), EC 1.1.1.3
   L-homoserine + Nicotinamide adenine dinucleotide <=> L-Aspartate 4-semialdehyde + proton + Nicotinamide adenine dinucleotide - reduced  (cytoplasm)
   Genes: BN6556_RS02415 or BN6556_RS13930
   MetaNetX MNXR3044

11. homoserine dehydrogenase (NADPH), EC 1.1.1.3
   L-homoserine + Nicotinamide adenine dinucleotide phosphate <=> L-Aspartate 4-semialdehyde + proton + Nicotinamide adenine dinucleotide phosphate - reduced  (cytoplasm)
   Genes: BN6556_RS13930 or BN6556_RS02415
   MetaNetX MNXR3045

12. homoserine kinase, EC 2.7.1.39
   ATP + L-homoserine => ADP + proton + O-phosphonato-L-homoserine(2-)  (cytoplasm)
   Genes: BN6556_RS13940
   Rhea 13988; KEGG R01771; MetaNetX MNXR100737

13. Threonine Synthase, EC 4.2.3.1
   Water + O-phosphonato-L-homoserine(2-) => hydrogenphosphate + L-threonine  (cytoplasm)
   Genes: BN6556_RS13935
   KEGG R01466; MetaNetX MNXR104846

14. L-Threonine Deaminase, EC 4.3.1.19
   L-threonine => 2-Oxobutanoate + Ammonium  (cytoplasm)
   Genes: BN6556_RS16725
   KEGG R00996; MetaNetX MNXR104714

15. 3-Phospho-D-glycerateNAD+ 2-oxidoreductase, EC 1.1.1.95
   3-Phospho-D-glycerate + Nicotinamide adenine dinucleotide <=> 3-phosphonatooxypyruvate(3-) + proton + Nicotinamide adenine dinucleotide - reduced  (cytoplasm)
   Genes: BN6556_RS19900 or BN6556_RS04670 or BN6556_RS14200 or BN6556_RS20665 or BN6556_RS02500 or BN6556_RS11585
   MetaNetX MNXR4184

16. Phosphoserine Transaminase, EC 2.6.1.52
   3-phosphonatooxypyruvate(3-) + L-glutamate => 2-Oxoglutarate + O-Phospho-L-serine  (cytoplasm)
   Genes: BN6556_RS08645
   Rhea 14332; KEGG R04173; MetaNetX MNXR103225

17. Phosphoserine Phosphatase (L-Serine), EC 3.1.3.3
   Water + O-Phospho-L-serine => hydrogenphosphate + L-serine  (cytoplasm)
   Genes: BN6556_RS03870
   Rhea 21211; KEGG R00582; MetaNetX MNXR103260

18. phosphoserine phosphatase (d_Serine), EC 3.1.3.3
   Water + D-O-Phosphoserine => hydrogenphosphate + D-serine  (cytoplasm)
   Genes: BN6556_RS03870
   MetaNetX MNXR4485

Subsystem: Glycine, serine, alanine, and threonine metabolism